Cysteine Metabolism in Wolinella succinogenes DSM 1740 DSMZ 1740
Subsystem of EMBL GEMs Wolinella succinogenes DSM 1740 DSMZ 1740, a genome-scale metabolic model of Wolinella succinogenes DSM 1740 DSMZ 1740. It holds 10 reactions and 12 genes.
The model file names no subsystems; reactions are grouped by the subsystem or pathway that their identifiers have in BiGG, VMH, KEGG or MetaCyc, so a group may be only a fragment of its pathway.

reaction | equation | compartment | EC | gene rule | PMID
Alanyl aminopeptidase (cys-gly) | Cys-Gly + H2O → L-Cysteine + Glycine | cytosol | 3.4.13.18 | WP_011139210.1 or WP_011139342.1 or WP_011139978.1 | -
Cysteine synthase  Thiosulfate | O-Acetyl-L-serine + Reduced thioredoxin + Thiosulfate ⇌ Acetate + L-Cysteine + H+ + Sulfite + Oxidized thioredoxin | cytosol | 2.5.1.47, 2.5.1.49, 4.2.99.8 | WP_041571810.1 | -
Cysteine desulfurase | L-Cysteine → L-Alanine + Sulfur | cytosol | - | WP_011139978.1 | -
3',5'-bisphosphate nucleotidase | H2O + Adenosine 3',5'-bisphosphate → AMP + Phosphate | cytosol | 3.1.3.7 | - | -
Sulfate adenyltransferase | ATP + GTP + H2O + Sulfate → Adenosine 5'-phosphosulfate + GDP + Phosphate + Diphosphate | cytosol | 2.7.7.4 | WP_041571700.1 or (WP_011138904.1 and WP_011138905.1) | -
Adenylyl-sulfate kinase | Adenosine 5'-phosphosulfate + ATP → ADP + H+ + 3'-Phosphoadenylyl sulfate | cytosol | 2.7.1.25 | WP_011139731.1 or WP_011139955.1 | -
Serine O-acetyltransferase | Acetyl-CoA + L-Serine ⇌ O-Acetyl-L-serine + CoA | cytosol | 2.3.1.30 | WP_011138487.1 | -
Cysteine synthase | O-Acetyl-L-serine + Hydrogen sulfide → Acetate + L-Cysteine + H+ | cytosol | 2.5.1.65 | WP_011138911.1 or WP_041571810.1 | -
Cysteine synthase | O-Acetyl-L-serine + Hydrogen sulfide → Acetate + L-Cysteine | cytosol | 2.5.1.47, 2.5.1.65 | WP_041571810.1 | -
O-acetyl-L-serine sulfhydrylase | O-Acetyl-L-serine + Thiosulfate → Acetate + S-Sulfo-L-cysteine | cytosol | 2.5.1.47 | WP_011139979.1 or WP_041571810.1 | -

Genes: WP_011139731.1, WP_011139955.1, WP_041571810.1, WP_011139210.1, WP_011139342.1, WP_011139978.1, WP_011138911.1, WP_041571700.1, WP_011138904.1, WP_011138905.1, WP_011138487.1, WP_011139979.1